One subsystem of AGORA2 Haemophilus paraphrohaemolyticus HK411, a genome-scale metabolic model of Haemophilus paraphrohaemolyticus HK411, version 2.01: 5 reactions and 2 genes.
Reactions are grouped by the subsystem they have in other AGORA2 strains.

1. Chloramphenicol Microbiota nitroreduction
   Chloramphenicol + H+ + NADPH <=> H2O + NADP+ + Nitrosochloramphenicol  (cytoplasm)
   Genes: 1095743.3.1778.peg

2. Clonazepam Microbiota nitroreduction
   Clonazepam + 3 H+ + 3 NADPH <=> 7-Aminoclonazepam + 2 H2O + 3 NADP+  (cytoplasm)
   Genes: 1095743.3.1778.peg

3. Cytosine Deaminase (5-Fluorocytosine)
   5-Fluorocytosine + H2O + H+ => 5-Fluorouracil + Ammonium  (cytoplasm)
   Genes: 1095743.3.60.peg

4. Nitrazepam Microbiota nitroreduction
   3 H+ + 3 NADPH + Nitrazepam, Benzalin, Neozepam <=> 7-Amino Nitrozepam + 2 H2O + 3 NADP+  (cytoplasm)
   Genes: 1095743.3.1778.peg

5. NAD(P) transhydrogenase, periplasmatic, EC 1.6.1.1
   2 H+ [periplasm] + NADH [cytoplasm] + NADP+ [cytoplasm] => 2 H+ [cytoplasm] + NAD+ [cytoplasm] + NADPH [cytoplasm]

Genes: 1095743.3.1778.peg, 1095743.3.60.peg

Subsystem: Drug metabolism